MapMan bin: Cell cycle > organelle machineries > DNA replication
Species: Chondrus crispus
Database: MapMan bin assignment (Mercator4 X4, Ensembl Plants 39)
Identifier: 13.5.1
Parent bin: Cell cycle > organelle machineries
Child terms with annotated genes: Cell cycle > organelle machineries > DNA replication > DNA polymerase POP (1); Cell cycle > organelle machineries > DNA replication > DNA gyrase complex (2); Cell cycle > organelle machineries > DNA replication > type-Ia DNA topoisomerase (1); Cell cycle > organelle machineries > DNA replication > single-stranded DNA (ssDNA) maintenance (1); Cell cycle > organelle machineries > DNA replication > RNA primer removal (1)

Cell cycle > organelle machineries > DNA replication > DNA polymerase POP (1):
- CHC_T00010150001 (DNA polymerase type I with a mitochondrial signal peptide)

Cell cycle > organelle machineries > DNA replication > DNA gyrase complex (2):
CHC_T00002053001, CHC_T00007354001

Cell cycle > organelle machineries > DNA replication > type-Ia DNA topoisomerase (1):
- CHC_T00010204001 (DNA topoisomerase I Mitochondrial)

Cell cycle > organelle machineries > DNA replication > single-stranded DNA (ssDNA) maintenance (1):
CHC_T00003867001

Cell cycle > organelle machineries > DNA replication > RNA primer removal (1):
CHC_T00005408001
